Organism: Nonomuraea terrae. Proteins placed by automatic annotation (unreviewed entries).

Member: gamma-glutamyltransferase (EC 2.3.2.2); glutathione gamma-glutamate hydrolase (EC 3.4.19.13). Genes: ggt (E1286_37320, A0A4R4XZJ4)
  an N-terminal (5-L-glutamyl)-[peptide] + an alpha-amino acid = 5-L-glutamyl amino acid + an N-terminal L-alpha-aminoacyl-[peptide] [RHEA:23904]
  glutathione + H2O = L-cysteinylglycine + L-glutamate [RHEA:28807]
  an S-substituted glutathione + H2O = an S-substituted L-cysteinylglycine + L-glutamate [RHEA:59468]
Member: glutathione gamma-glutamate hydrolase (EC 3.4.19.13); gamma-glutamyltransferase (EC 2.3.2.2). Genes: ggt (E1286_41240, A0A4R4XSE2)
  an S-substituted glutathione + H2O = an S-substituted L-cysteinylglycine + L-glutamate [RHEA:59468]
  glutathione + H2O = L-cysteinylglycine + L-glutamate [RHEA:28807]
  an N-terminal (5-L-glutamyl)-[peptide] + an alpha-amino acid = 5-L-glutamyl amino acid + an N-terminal L-alpha-aminoacyl-[peptide] [RHEA:23904]

Pathway: glutathione metabolism (sulfur metabolism) in Nonomuraea terrae.
